Organism: Schrenkiella parvula
Source: MapMan bin assignment (PLAZA 5.0)

Genes assigned to this bin (1):
- Sp1g35250

MapMan bin: Lipid metabolism > glycerolipid biosynthesis > triacylglycerol > acyl-CoA:diacylglycerol acyltransferase activities > cytosolic acyl-CoA:diacylglycerol acyltransferase (DGAT3)
Identifier: 5.2.3.1.3
Parent bin: Lipid metabolism > glycerolipid biosynthesis > triacylglycerol > acyl-CoA:diacylglycerol acyltransferase activities
